Organism: Cucumis sativus L.
Source: MapMan bin assignment (PLAZA 5.0)

Genes assigned to this bin (1):
- CsaV3_6G015830

MapMan bin: Cell cycle organisation > organelle division > mitochondrion and peroxisome division > division factor (PMD)
Identifier: 13.6.2.3
Parent bin: Cell cycle organisation > organelle division > mitochondrion and peroxisome division
